Efferocytosis - Tetranychus urticae (two-spotted spider mite)
KEGG pathway tut04148
Organism: Tetranychus urticae (two-spotted spider mite) (Eukaryotes > Animals > other Arthropods > Chelicerates)
Genes are placed on KEGG's reference pathway by orthology. The organism may not use every step.
Class: Cellular Processes > Transport and catabolism

Interactions and regulation (reference wiring, genes placed by orthology):
* 107365199 [ANO7] changes state to Phosphatidylserine.
* 107359089 [XKR4_6_7]/112538749 [XKR4_6_7] changes state to Phosphatidylserine.
* ATP8A/107360105 [ATP11] binds CDC50.
* ATP8A/107360105 [ATP11] changes state to Phosphatidylserine.
* 107362028 [CALR]/107362036 [CALR] binds 107362873 [LRP1].
* 107362873 [LRP1] binds 107359171 [GULP1]/107360006 [GULP1].
* 107359171 [GULP1]/107360006 [GULP1] activates Mtl/107368899 [RAC1]/107366271 [RAC1].
* Mtl/107368899 [RAC1]/107366271 [RAC1] activates 107368118 [ABCA1].
* 107360726 [CD36] indirectly activates Dsor1.
* Dsor1 phosphorylates rl.
* rl indirectly induces expression of SERCA.
* SERCA indirectly inhibits CaMKII.
* CaMKII phosphorylates 107371307 [P38].
* 107371307 [P38] phosphorylates MAPk-Ak2.
* 107371028 [JAK2] phosphorylates rl.
* Crk activates mbc/107369248 [DOCK1] by binding.
* mbc/107369248 [DOCK1] activates Mtl/107368899 [RAC1]/107366271 [RAC1].
* Ced-12 binds mbc/107369248 [DOCK1].
* Rab5 binds Vps8 group (Vps8, Vps16A, 107364452 [VPS11], 107362585 [VPS18], 107360650 [VPS33A]).
* 107368528 [DUSP2S]/107365663 [DUSP2S] inhibits rl.
* NAD+ activates 107366214 [SIRT1].
* 107366214 [SIRT1] activates exd.
* Vps16A group (Vps16A, Vps39, lt, 107364452 [VPS11], 107362585 [VPS18], 107360650 [VPS33A]) binds Rab7.

Genes:
* 107359700: caspase-6 [K04397; EC 3.4.22.60]
* 107362739: sphingosine kinase 2 [K04718; EC 2.7.1.91]
* 107368118: ATP-binding cassette sub-family A member 7 [K05641]
* 107362658: disintegrin and metalloproteinase domain-containing protein 10 [K06704; EC 3.4.24.81]
* 107369529: disintegrin and metalloproteinase domain-containing protein 10 [K06704; EC 3.4.24.81]
* 107371069: putative uncharacterized protein DDB_G0277255 [K08268]
* tgo (107359116): aryl hydrocarbon receptor nuclear translocator homolog isoform X1 [K09097]
* 107371028: tyrosine-protein kinase JAK2 isoform X1 [K04447; EC 2.7.10.2]
* rl (107360716): mitogen-activated protein kinase 1 [K04371; EC 2.7.11.24]
* 107365491: retinoic acid receptor RXR-alpha-B [K08524]
* 107360726: platelet glycoprotein 4-like [K06259]
* Dsor1 (107366172): dual specificity mitogen-activated protein kinase kinase 1 [K04368; EC 2.7.12.2]
* 107362324: cyclic AMP-dependent transcription factor ATF-1 [K05870]
* SERCA (107366514): calcium-transporting ATPase sarcoplasmic/endoplasmic reticulum type [K05853; EC 7.2.2.10]
* CaMKII (107359488): calcium/calmodulin-dependent protein kinase type II alpha chain isoform X1 [K04515; EC 2.7.11.17]
* 107371307: mitogen-activated protein kinase 14 [K04441; EC 2.7.11.24]
* MAPk-Ak2 (107371283): MAP kinase-activated protein kinase 2 [K04443; EC 2.7.11.1]
* 107368528: dual specificity protein phosphatase 16 isoform X1 [K04459; EC 3.1.3.16, 3.1.3.48]
* 107365663: dual specificity protein phosphatase 4 [K04459; EC 3.1.3.16, 3.1.3.48]
* 107365199: anoctamin-7 isoform X1 [K19501]
* 107359089: XK-related protein 6 [K26811]
* 112538749: XK-related protein 4-like [K26811]
* ATP8A (107367187): phospholipid-transporting ATPase IB isoform X1 [K14802; EC 7.6.2.1]
* 107360105: probable phospholipid-transporting ATPase IF isoform X1 [K26934; EC 7.6.2.1]
* CDC50 (107365292): cell cycle control protein 50A [K26935]
* 107369721: integrin alpha-PS2 [K06487]
* Crk (107360227): adapter molecule Crk [K04438]
* Ced-12 (107359063): engulfment and cell motility protein 1 [K12366]
* mbc (107369583): dedicator of cytokinesis protein 2 [K13708]
* 107369248: LOW QUALITY PROTEIN: dedicator of cytokinesis protein 1-like [K13708]
* Mtl (107362889): ras-related C3 botulinum toxin substrate 1 [K04392]
* 107368899: ras-related C3 botulinum toxin substrate 1 [K04392]
* 107366271: cdc42 homolog [K04392]
* 107362028: calreticulin [K08057]
* 107362036: LOW QUALITY PROTEIN: calreticulin-like [K08057]
* 107362873: low-density lipoprotein receptor-related protein 1B [K04550]
* 107359171: PTB domain-containing adapter protein ced-6 isoform X1 [K23285]
* 107360006: cell death protein 6 [K23285]
* Rab5 (107361906): ras-related protein Rab-5C [K07888]
* Vps8 (107363616): vacuolar protein sorting-associated protein 8 homolog [K20178]
* 107364452: vacuolar protein sorting-associated protein 11 homolog [K20179]
* Vps16A (107360060): vacuolar protein sorting-associated protein 16 homolog [K20180]
* 107362585: vacuolar protein sorting-associated protein 18 homolog [K20181]
* 107360650: vacuolar protein sorting-associated protein 33A [K20182]
* Rab14 (107363214): ras-related protein Rab-14 [K07881]
* Vps39 (107361243): vam6/Vps39-like protein [K20183]
* lt (107369499): vacuolar protein sorting-associated protein 41 homolog [K20184]
* Rab7 (107368380): ras-related protein rab7 [K07897; EC 3.6.5.2]
* arg (107367593): arginase-1 [K01476; EC 3.5.3.1]
* 107359946: ornithine decarboxylase 2-like [K01581; EC 4.1.1.17]
* 107363702: ornithine decarboxylase isoform X1 [K01581; EC 4.1.1.17]
* whd (107360655): carnitine O-palmitoyltransferase 1, liver isoform [K08765; EC 2.3.1.21]
* RFeSP (107365294): cytochrome b-c1 complex subunit Rieske, mitochondrial [K00411; EC 7.1.1.8]
* 107366214: NAD-dependent protein deacetylase sirtuin-1 [K11411; EC 2.3.1.286]
* exd (107361812): homeobox protein extradenticle [K09355]
* 107359163: lipase member J [K01052; EC 3.1.1.13]
* 107360085: gastric triacylglycerol lipase [K01052; EC 3.1.1.13]
* 107363149: gastric triacylglycerol lipase isoform X1 [K01052; EC 3.1.1.13]
* 107363910: lipase member J [K01052; EC 3.1.1.13]
* 107361060: lysosomal acid lipase/cholesteryl ester hydrolase-like [K01052; EC 3.1.1.13]
* 107361824: lysosomal acid lipase/cholesteryl ester hydrolase [K01052; EC 3.1.1.13]
* 107360838: lipase member K [K01052; EC 3.1.1.13]
* 107363516: gastric triacylglycerol lipase-like [K01052; EC 3.1.1.13]
* 107370456: uncharacterized protein LOC107370456 [K01052; EC 3.1.1.13]
* 112539985: uncharacterized protein LOC112539985 [K01052; EC 3.1.1.13]
* 107366721: lipase member K-like isoform X1 [K01052; EC 3.1.1.13]
* 107368384: gastric triacylglycerol lipase-like isoform X2 [K01052; EC 3.1.1.13]
* 107366034: lipase 3-like [K01052; EC 3.1.1.13]
* 107366035: lipase 3-like [K01052; EC 3.1.1.13]
* 107367171: uncharacterized protein LOC107367171 [K01052; EC 3.1.1.13]
* 107371193: lysosomal acid lipase/cholesteryl ester hydrolase [K01052; EC 3.1.1.13]
* 107366272: lysosomal acid lipase/cholesteryl ester hydrolase [K01052; EC 3.1.1.13]
* 107366321: lipase 3-like [K01052; EC 3.1.1.13]
* 107371925: gastric triacylglycerol lipase [K01052; EC 3.1.1.13]
* 107364920: gastric triacylglycerol lipase [K01052; EC 3.1.1.13]
* 107366113: lysosomal acid lipase/cholesteryl ester hydrolase [K01052; EC 3.1.1.13]
* 107371673: lipase member J-like [K01052; EC 3.1.1.13]
* 107371775: gastric triacylglycerol lipase [K01052; EC 3.1.1.13]
* 107370458: gastric triacylglycerol lipase-like [K01052; EC 3.1.1.13]
* 112539770: lipase member J-like [K01052; EC 3.1.1.13]
* 112539773: tear acid lipase-like protein [K01052; EC 3.1.1.13]
* 112539959: lipase member K-like [K01052; EC 3.1.1.13]
* 112539986: lipase member J-like [K01052; EC 3.1.1.13]
* 107366160: lipase 3 [K01052; EC 3.1.1.13]
* 107360830: gastric triacylglycerol lipase [K01052; EC 3.1.1.13]
* 107370455: lipase member K-like [K01052; EC 3.1.1.13]
* 107370868: gastric triacylglycerol lipase-like isoform X1 [K01052; EC 3.1.1.13]
* 107366159: lipase 3-like [K01052; EC 3.1.1.13]
* 107370454: lipase 1-like [K01052; EC 3.1.1.13]
* 107367780: lipase member K [K01052; EC 3.1.1.13]
* 107361863: group XV phospholipase A2 [K06129; EC 3.1.1.5]
* 107361515: group XV phospholipase A2-like [K06129; EC 3.1.1.5]
* 107369127: group XV phospholipase A2 [K06129; EC 3.1.1.5]
* 107370297: group XV phospholipase A2-like [K06129; EC 3.1.1.5]
* 107361125: solute carrier family 2, facilitated glucose transporter member 1 isoform X2 [K07299]
* Glut1 (107362629): glucose transporter type 1 [K07299]
* 107366196: serine/threonine-protein kinase Sgk2 [K13302; EC 2.7.11.1]
* csw (107367026): tyrosine-protein phosphatase non-receptor type 11 [K07293; EC 3.1.3.48]
